Taurine biosynthesis in Pediculus humanus corporis

Class: Organosulfur biosynthesis. Proteins placed by automatic annotation (unreviewed entries).

Sub-pathway: hypotaurine from L-cysteine
Step 1 of 2: cysteine dioxygenase (EC 1.13.11.20). Genes: 8235276 (E0VZI6)
  L-cysteine + O2 = 3-sulfino-L-alanine + H(+) [RHEA:20441]
